One subsystem of Gut microbiome atlas model msp_0675, a genome-scale metabolic model of Sutterella sp. CAG:521 (metagenomic species pangenome msp_0675): 9 reactions.
The model file names no subsystems; reactions are grouped by the subsystem or pathway that their identifiers have in BiGG, VMH, KEGG or MetaCyc, so a group may be only a fragment of its pathway.

reaction | equation | compartment | EC | gene rule | PMID
ATP:4-amino-5-hydroxymethyl-2-methylpyrimidine 5-phosphotransferase | ATP + Toxopyrimidine -> ADP + 4-Amino-5-phosphomethyl-2-methylpyrimidine | cytosol | 2.7.1.49 | - | -
ATP:4-amino-2-methyl-5-phosphomethylpyrimidine phosphotransferase | ATP + 4-Amino-5-phosphomethyl-2-methylpyrimidine <-> ADP + 4-Amino-2-methyl-5-diphosphomethylpyrimidine | cytosol | 2.7.4.7 | - | -
2-Methyl-4-amino-5-hydroxymethylpyrimidine-diphosphate:4-methyl-5- | H+ + 4-Methyl-5--2-phosphoethyl-thiazole + 4-Amino-2-methyl-5-diphosphomethylpyrimidine <-> PPi + Thiamine phosphate | cytosol | 2.5.1.3 | - | -
ATP:thiamin-phosphate phosphotransferase | ATP + Thiamine phosphate <-> ADP + TPP | cytosol | 2.7.4.16 | - | -
Thiamin diphosphate phosphohydrolase | H2O + TPP -> Phosphate + H+ + Thiamine phosphate | cytosol | 3.6.1.15 | - | -
thiamin phosphatase, extracellular | H2O + Thiamine phosphate -> Phosphate + H+ + Thiamin | cytosol | 3.1.3.-, 3.1.3.2 | - | -
ATP:4-methyl-5-(2-hydroxyethyl)-thiazole 2-phosphotransferase | ATP + 4-Methyl-5--2-hydroxyethyl-thiazole -> ADP + 4-Methyl-5--2-phosphoethyl-thiazole | cytosol | 2.7.1.50 | - | -
1-Deoxy-D-xylulose-5-phosphate pyruvate-lyase (carboxylating) | Pyruvate + H+ + Glyceraldehyde3-phosphate -> CO2 + 1-deoxy-D-xylulose5-phosphate | cytosol | 2.2.1.7 | - | -
L-cysteine:[ThiI] sulfurtransferase | L-Cysteine + C15811 <-> L-Alanine + C15812 | cytosol | 2.8.1.7 | - | -

Subsystem: Thiamine metabolism